Pathway: Various types of N-glycan biosynthesis - Sugiyamaella lignohabitans
KEGG pathway slb00513
Organism: Sugiyamaella lignohabitans (Eukaryotes > Fungi > Ascomycetes > Dipodascomycetes)
Genes are placed on KEGG's reference pathway by orthology. The organism may not use every step.
Class: Metabolism > Glycan biosynthesis and metabolism

## N-glycan biosynthesis, high-mannose type (module M00074, partly present)
Step 1: (Glc)2 (GlcNAc)2 (Man)9 (Asn)1 => (Glc)1 (GlcNAc)2 (Man)9 (Asn)1. H2O + G00171 <=> D-Glucose + G00010 (R05980, EC 3.2.1.207). Catalysed by mannosyl-oligosaccharide alpha-1,3-glucosidase: ROT2 (AWJ20_2975).
Step 2: (Glc)1 (GlcNAc)2 (Man)9 (Asn)1 => (GlcNAc)2 (Man)9 (Asn)1. H2O + G00010 <=> D-Glucose + G00011 (R05981, EC 3.2.1.207). Catalysed by mannosyl-oligosaccharide alpha-1,3-glucosidase: ROT2.
Step 3: (GlcNAc)2 (Man)9 (Asn)1 => (GlcNAc)2 (Man)8 (Asn)1. H2O + G00011 <=> D-Mannose + G10694 (R06722, EC 3.2.1.209). Catalysed by endoplasmic reticulum Man9GlcNAc2 1,2-alpha-mannosidase: MNS1 (AWJ20_4611).
Step 4: (GlcNAc)2 (Man)8 (Asn)1 => (GlcNAc)2 (Man)5 (Asn)1. G10694 + 3 H2O <=> G00012 + 3 D-Mannose (R12479, EC 3.2.1.113). Catalysed by mannosyl-oligosaccharide alpha-1,2-mannosidase: MNL2 (AWJ20_1894).
Step 5: (GlcNAc)2 (Man)5 (Asn)1 => (GlcNAc)2 (Man)9 (Asn)1. GDP-D-mannose + G10694 <=> GDP + G01813 (R08599, EC 2.4.1.232). Catalysed by alpha 1,6-mannosyltransferase: HOC1 (AWJ20_134).

## Further reactions
(Glc)3 (GlcNAc)2 (Man)9 (PP-Dol)1 + Protein asparagine => Dolichyl diphosphate + (Glc)3 (GlcNAc)2 (Man)9 (Asn)1. Protein asparagine + G00008 <=> Dolichyl diphosphate + G00009 (R05976, EC 2.4.99.18). Catalysed by dolichyl-diphosphooligosaccharide---protein glycosyltransferase: STT3 (AWJ20_3455); dolichyl-diphosphooligosaccharide---protein glycosyltransferase subunit 1 (ribophorin I): OST1 (AWJ20_2061); dolichyl-diphosphooligosaccharide---protein glycosyltransferase subunit 2 (ribophorin II): SWP1 (AWJ20_346); dolichyl-diphosphooligosaccharide---protein glycosyltransferase subunit 3/6: OST3 (AWJ20_5163); dolichyl-diphosphooligosaccharide---protein glycosyltransferase subunit DDOST/WBP1: WBP1 (AWJ20_3206).
UDP-N-acetyl-D-glucosamine + N-Acetyl-D-glucosaminyldiphosphodolichol <=> UDP + N,N'-Chitobiosyldiphosphodolichol (R05970, EC 2.4.1.141). Catalysed by beta-1,4-N-acetylglucosaminyltransferase: ALG13 (AWJ20_3915).
GDP-D-mannose + N,N'-Chitobiosyldiphosphodolichol <=> GDP + G00003 (R05972, EC 2.4.1.142). Catalysed by beta-1,4-mannosyltransferase: ALG1 (AWJ20_4743).
GDP-D-mannose + G00003 <=> GDP + G00004 (R05973, EC 2.4.1.132). Catalysed by alpha-1,3/alpha-1,6-mannosyltransferase: ALG2 (AWJ20_2865).
G00005 + GDP-D-mannose <=> G10526 + GDP (R06127, EC 2.4.1.131). Catalysed by alpha-1,2-mannosyltransferase: ALG11 (AWJ20_4533).
G10526 + GDP-D-mannose <=> G00006 + GDP (R06128, EC 2.4.1.131). Catalysed by alpha-1,2-mannosyltransferase: ALG11.
GDP-D-mannose + G00004 <=> GDP + G00005 (R06238, EC 2.4.1.257). Catalysed by alpha-1,3/alpha-1,6-mannosyltransferase: ALG2.
Dolichyl phosphate D-mannose + G10596 <=> Dolichyl phosphate + G10597 (R06260, EC 2.4.1.260). Catalysed by alpha-1,6-mannosyltransferase: ALG12 (AWJ20_3629).
Dolichyl phosphate D-mannose + G10597 <=> Dolichyl phosphate + G00007 (R06261, EC 2.4.1.261). Catalysed by alpha-1,2-mannosyltransferase: ALG9 (AWJ20_1264).

## Interactions and regulation (reference wiring, genes placed by orthology)
Key: -> activation, -| inhibition, => induced expression, =| repressed expression, --- binding, -+- dissociation, ..> indirect effect, -/- lost interaction, ... state change.
MNS1 is linked to MNL2 (relation type not given)

## Other genes on the map
MNN9 (AWJ20_191): mannosyltransferase complex subunit MNN9 [K05529; EC 2.4.1.232]
MNN10 (AWJ20_4640): Mnn10p [K05531; EC 2.4.1.-]
MNN11 (AWJ20_2574): Mnn11p [K05532; EC 2.4.1.-]
MNN11 (AWJ20_3557): Mnn11p [K05532; EC 2.4.1.-]
VAN1 (AWJ20_2403): Van1p [K05533; EC 2.4.1.-]
ANP1 (AWJ20_4559): Anp1p [K05533; EC 2.4.1.-]
MNN2 (AWJ20_2756): Mnn2p [K05535; EC 2.4.1.-]
MNN2 (AWJ20_4188): Mnn2p [K05535; EC 2.4.1.-]
MNN2 (AWJ20_5237): Mnn2p [K05535; EC 2.4.1.-]
AWJ20_111: hypothetical protein [K12373; EC 3.2.1.52]
